L-serine biosynthesis in Pheucticus melanocephalus

Class: Amino-acid biosynthesis. Proteins placed by automatic annotation (unreviewed entries).

Sub-pathway: L-serine from 3-phospho-D-glycerate
Step 1 of 3: phosphoglycerate dehydrogenase (EC 1.1.1.95). Genes: Phgdh (PHEMEL_R06440, A0A7K7DKT1)
  (2R)-3-phosphoglycerate + NAD(+) = 3-phosphooxypyruvate + NADH + H(+) [RHEA:12641]
Step 2 of 3: phosphoserine transaminase (EC 2.6.1.52). Genes: Psat1 (PHEMEL_R07335, A0A7K7D683)
  O-phospho-L-serine + 2-oxoglutarate = 3-phosphooxypyruvate + L-glutamate [RHEA:14329]
